AGORA2 Burkholderia cenocepacia MC0 3: Porphyrin and chlorophyll metabolism
Organism: Burkholderia cenocepacia MC0 3
3 reactions and 1 gene.

reaction | equation | compartment | EC | gene rule | PMID
magnesium-protoporphyrin-IX 13-monomethyl ester,NADPH:oxygen oxidoreductase (hydroxylating) | proton + Mg-Protoporphyrin IX 13-monomethyl ester + Nicotinamide adenine dinucleotide phosphate - reduced + O2 -> Water + 13(1)-Hydroxy-Mg-protoporphyrin IX 13-monomethyl ester + Nicotinamide adenine dinucleotide phosphate | cytosol | - | WP_012339789.1 | -
magnesium-protoporphyrin-IX 13-monomethyl ester,NADPH:oxygen oxidoreductase (hydroxylating) | proton + 13(1)-Hydroxy-Mg-protoporphyrin IX 13-monomethyl ester + Nicotinamide adenine dinucleotide phosphate - reduced + O2 -> 2 Water + Nicotinamide adenine dinucleotide phosphate + 13(1)-Oxo-Mg-protoporphyrin IX 13-monomethyl ester | cytosol | - | WP_012339789.1 | -
magnesium-protoporphyrin-IX 13-monomethyl ester,NADPH:oxygen oxidoreductase (hydroxylating) | proton + Nicotinamide adenine dinucleotide phosphate - reduced + O2 + 13(1)-Oxo-Mg-protoporphyrin IX 13-monomethyl ester -> Divinylprotochlorophyllide + 2 Water + Nicotinamide adenine dinucleotide phosphate | cytosol | - | WP_012339789.1 | -